L-threonine biosynthesis in Nesterenkonia sandarakina

Class: Amino-acid biosynthesis. Proteins placed by automatic annotation (unreviewed entries).

Sub-pathway: L-threonine from L-aspartate
Step 1 of 5: aspartate kinase (EC 2.7.2.4). Genes: AVL63_00550 (A0A0W8IFR3)
  L-aspartate + ATP = 4-phospho-L-aspartate + ADP [RHEA:23776]
Step 3 of 5: homoserine dehydrogenase (EC 1.1.1.3). Genes: AVL63_04040 (A0A0W8ICP1)
  L-homoserine + NAD(+) = L-aspartate 4-semialdehyde + NADH + H(+) [RHEA:15757]
  L-homoserine + NADP(+) = L-aspartate 4-semialdehyde + NADPH + H(+) [RHEA:15761]
Step 4 of 5: homoserine kinase (EC 2.7.1.39). Genes: thrB (AVL63_04050, A0A0W8ICP7)
  L-homoserine + ATP = O-phospho-L-homoserine + ADP + H(+) [RHEA:13985]
Step 5 of 5: threonine synthase (EC 4.2.3.1). Genes: AVL63_04045 (A0A0W8ICN1)
  O-phospho-L-homoserine + H2O = L-threonine + phosphate [RHEA:10840]
